A KEGG organism pathway
Organism: Neofusicoccum parvum (Eukaryotes > Fungi > Ascomycetes > Dothideomycetes)
The steps and any description are KEGG's general ones. This genome's genes are matched to them by orthology.

Reactions
2-Oxo-3-hydroxy-4-phosphobutanoate <=> O-Phospho-4-hydroxy-L-threonine. O-Phospho-4-hydroxy-L-threonine + 2-Oxoglutarate <=> 2-Oxo-3-hydroxy-4-phosphobutanoate + L-Glutamate (R05085, EC 2.6.1.52). Catalysed by phosphoserine aminotransferase: UCRNP2_9477.
Pyridoxine phosphate => Pyridoxal phosphate. Pyridoxine phosphate + Oxygen <=> Hydrogen peroxide + Pyridoxal phosphate (R00278, EC 1.4.3.5). Catalysed by pyridoxamine 5'-phosphate oxidase: UCRNP2_8725.
D-Ribose 5-phosphate + D-Glyceraldehyde 3-phosphate + L-Glutamine => Pyridoxal phosphate. D-Ribose 5-phosphate + D-Glyceraldehyde 3-phosphate + L-Glutamine <=> Pyridoxal phosphate + L-Glutamate + 3 H2O + Orthophosphate (R10089, EC 4.3.3.6). Catalysed by pyridoxal 5'-phosphate synthase pdxS subunit: UCRNP2_6801; pyridoxal 5'-phosphate synthase pdxT subunit: UCRNP2_3777.
O-Phospho-4-hydroxy-L-threonine => 4-Hydroxy-L-threonine. O-Phospho-4-hydroxy-L-threonine + H2O <=> 4-Hydroxy-L-threonine + Orthophosphate (R05086, EC 4.2.3.1). Catalysed by threonine synthase: UCRNP2_9488.
Pyridoxine <=> Pyridoxal. Pyridoxine + NADP+ <=> Pyridoxal + NADPH + H+ (R01708, EC 1.1.1.65). Catalysed by pyridoxine 4-dehydrogenase: UCRNP2_5584, UCRNP2_4917, UCRNP2_6175.
Pyridoxal => Pyridoxal phosphate. ATP + Pyridoxal <=> ADP + Pyridoxal phosphate (R00174, EC 2.7.1.35). Catalysed by pyridoxine kinase: UCRNP2_5623.
Pyridoxine <=> Pyridoxal. Pyridoxine + Oxygen <=> Pyridoxal + Hydrogen peroxide (R01711, EC 1.4.3.5). Catalysed by pyridoxamine 5'-phosphate oxidase: UCRNP2_8725.
Pyridoxine => Pyridoxine phosphate. ATP + Pyridoxine <=> ADP + Pyridoxine phosphate (R01909, EC 2.7.1.35). Catalysed by pyridoxine kinase: UCRNP2_5623.
Pyridoxamine phosphate => Pyridoxal phosphate. Pyridoxamine phosphate + H2O + Oxygen <=> Pyridoxal phosphate + Ammonia + Hydrogen peroxide (R00277, EC 1.4.3.5). Catalysed by pyridoxamine 5'-phosphate oxidase: UCRNP2_8725.
Pyridoxamine <=> Pyridoxal. Pyridoxamine + H2O + Oxygen <=> Pyridoxal + Ammonia + Hydrogen peroxide (R01710, EC 1.4.3.5). Catalysed by pyridoxamine 5'-phosphate oxidase: UCRNP2_8725.
Pyridoxamine => Pyridoxamine phosphate. ATP + Pyridoxamine <=> ADP + Pyridoxamine phosphate (R02493, EC 2.7.1.35). Catalysed by pyridoxine kinase: UCRNP2_5623.

The pathway described above: Vitamin B6 metabolism - Neofusicoccum parvum
KEGG pathway npa00750
Class: Metabolism > Metabolism of cofactors and vitamins

Modules complete in this genome
Pyridoxal phosphate biosynthesis, R5P + glyceraldehyde-3P + glutamine => pyridoxal-P (M00916)
